Glyoxylate and dicarboxylate metabolism in Aliivibrio sp.
Subsystem of Aliivibrio_sp__S50_bc45__testmultiplegenomes_RAST_fbamodel_SEED_model (TheMEMOLab/SalmonMicrobialGenomeAtlas_SMGA), a genome-scale metabolic model of Aliivibrio sp.. It holds 9 reactions and 11 genes.
The model file names no subsystems; reactions are grouped by the subsystem or pathway that their identifiers have in BiGG, VMH, KEGG or MetaCyc, so a group may be only a fragment of its pathway.

1. isocitrate glyoxylate lyase succinate forming, EC 4.1.3.1
   Isocitrate → Succinate + Glyoxalate  (cytosol_0)
   Genes: Aliivibrio_sp._S50_bc45__testmultiplegenomes.RAST.CDS.2693

2. Glycolate:NAD+ oxidoreductase, EC 1.1.1.26, 1.1.1.29, 1.1.99.14
   NADH + Glyoxalate + H+ → NAD + Glycolate  (cytosol_0)
   Genes: Aliivibrio_sp._S50_bc45__testmultiplegenomes.RAST.CDS.367

3. 4 hydroxy 2 oxoglutarate glyoxylate lyase pyruvate forming, EC 4.1.3.16, 4.1.3.42
   4-Hydroxy-2-oxoglutarate ⇌ Pyruvate + Glyoxalate  (cytosol_0)
   Genes: (Aliivibrio_sp._S50_bc45__testmultiplegenomes.RAST.CDS.3808 or Aliivibrio_sp._S50_bc45__testmultiplegenomes.RAST.CDS.619 or Aliivibrio_sp._S50_bc45__testmultiplegenomes.RAST.CDS.1827 or Aliivibrio_sp._S50_bc45__testmultiplegenomes.RAST.CDS.3981) and (Aliivibrio_sp._S50_bc45__testmultiplegenomes.RAST.CDS.619 or Aliivibrio_sp._S50_bc45__testmultiplegenomes.RAST.CDS.3808 or Aliivibrio_sp._S50_bc45__testmultiplegenomes.RAST.CDS.3981 or Aliivibrio_sp._S50_bc45__testmultiplegenomes.RAST.CDS.1827)

4. hydrogen-peroxide:hydrogen-peroxide oxidoreductase, EC 1.11.1.21, 1.11.1.6
   2 H2O + O2 → 2 H2O2  (cytosol_0)
   Genes: Aliivibrio_sp._S50_bc45__testmultiplegenomes.RAST.CDS.3715

5. Glycerate NAD plus oxidoreductase, EC 1.1.1.60
   NAD + Glycerate ⇌ NADH + H+ + Tartronate semialdehyde  (cytosol_0)
   Genes: Aliivibrio_sp._S50_bc45__testmultiplegenomes.RAST.CDS.3506

6. Glycerate NADP plus oxidoreductase, EC 1.1.1.60
   NADP + Glycerate ⇌ NADPH + H+ + Tartronate semialdehyde  (cytosol_0)
   Genes: Aliivibrio_sp._S50_bc45__testmultiplegenomes.RAST.CDS.3506

7. 10-Formyltetrahydrofolate amidohydrolase, EC 3.5.1.10
   H2O + 10-Formyltetrahydrofolate → Formate + H+ + Tetrahydrofolate  (cytosol_0)
   Genes: Aliivibrio_sp._S50_bc45__testmultiplegenomes.RAST.CDS.2420

8. Formate:NAD+ oxidoreductase, EC 1.17.1.9, 1.2.1.2
   NAD + Formate → NADH + CO2  (cytosol_0)
   Genes: Aliivibrio_sp._S50_bc45__testmultiplegenomes.RAST.CDS.1977

9. 2-Phosphoglycolate phosphohydrolase, EC 3.1.3.18
   H2O + 2-Phosphoglycolate → Phosphate + Glycolate  (cytosol_0)
   Genes: Aliivibrio_sp._S50_bc45__testmultiplegenomes.RAST.CDS.244

Genes: Aliivibrio_sp._S50_bc45__testmultiplegenomes.RAST.CDS.2693, Aliivibrio_sp._S50_bc45__testmultiplegenomes.RAST.CDS.367, Aliivibrio_sp._S50_bc45__testmultiplegenomes.RAST.CDS.3715, Aliivibrio_sp._S50_bc45__testmultiplegenomes.RAST.CDS.1977, Aliivibrio_sp._S50_bc45__testmultiplegenomes.RAST.CDS.3506, Aliivibrio_sp._S50_bc45__testmultiplegenomes.RAST.CDS.3808, Aliivibrio_sp._S50_bc45__testmultiplegenomes.RAST.CDS.619, Aliivibrio_sp._S50_bc45__testmultiplegenomes.RAST.CDS.1827, Aliivibrio_sp._S50_bc45__testmultiplegenomes.RAST.CDS.3981, Aliivibrio_sp._S50_bc45__testmultiplegenomes.RAST.CDS.2420, Aliivibrio_sp._S50_bc45__testmultiplegenomes.RAST.CDS.244